A KEGG organism pathway
Organism: Luminiphilus sp. nBUS_16 (Prokaryotes > Bacteria > other Gammaproteobacteria > Cellvibrionales)
Projected from a reference pathway through KEGG orthologs, so not all of it need apply to this organism.
Only part of this genome's gene assignments is listed here.

## Reactions
- Itaconate <=> Itaconyl-CoA. ATP + Itaconate + CoA <=> ADP + Orthophosphate + Itaconyl-CoA (R02404, EC 6.2.1.5). Catalysed by succinyl-CoA synthetase alpha subunit: sucD (ACMAY6_07440); succinyl-CoA synthetase beta subunit: sucC (ACMAY6_07435).

The pathway described above: C5-Branched dibasic acid metabolism - Luminiphilus sp. nBUS_16
KEGG pathway lun00660
Class: Metabolism > Carbohydrate metabolism
